# Cell cycle organisation > cytokinesis > preprophase microtubule organization > TON1-TRM-PP2A (TTP) preprophase band formation complex > component TON1

Organism: Trochodendron aralioides
Source: MapMan bin assignment (PLAZA 5.0)

Genes assigned to this bin (3):
- TAR623G0696
- TAR624G0784
- TAR633G2252

Identifier: 13.4.1.2.1
Parent bin: Cell cycle organisation > cytokinesis > preprophase microtubule organization > TON1-TRM-PP2A (TTP) preprophase band formation complex
